Organism: Dehalogenimonas etheniformans GP, genome GCF_014672715.2 (Chloroflexota); 14 of 15 orthologous groups of one pathway present.

- NuoB, NADH:ubiquinone oxidoreductase 20 kD subunit (chain B) or related Fe-S oxidoreductase (COG0377; EC 7.1.1.2): HX448_RS03900 (WP_104201616.1, 202 aa)
  a ubiquinone + NADH + 5 H(+)(in) = a ubiquinol + NAD(+) + 4 H(+)(out)
- NuoD, NADH:ubiquinone oxidoreductase 49 kD subunit (chain D) (COG0649; EC 7.1.1.2): HX448_RS03890 (WP_104201614.1, 368 aa)
  a ubiquinone + NADH + 5 H(+)(in) = a ubiquinol + NAD(+) + 4 H(+)(out)
- NuoK, NADH:ubiquinone oxidoreductase subunit 11 or 4L (chain K) (COG0713; EC 7.1.1.2): HX448_RS03870 (WP_104201624.1, 101 aa)
  a ubiquinone + NADH + 5 H(+)(in) = a ubiquinol + NAD(+) + 4 H(+)(out)
- NuoA, NADH:ubiquinone oxidoreductase subunit 3 (chain A) (COG0838; EC 7.1.1.2): HX448_RS03905 (WP_104201617.1, 123 aa)
  a ubiquinone + NADH + 5 H(+)(in) = a ubiquinol + NAD(+) + 4 H(+)(out)
- NuoJ, NADH:ubiquinone oxidoreductase subunit 6 (chain J) (COG0839; EC 7.1.1.2): HX448_RS03875 (WP_104201611.1, 160 aa)
  a ubiquinone + NADH + 5 H(+)(in) = a ubiquinol + NAD(+) + 4 H(+)(out)
- NuoC, NADH:ubiquinone oxidoreductase 27 kD subunit (chain C) (COG0852; EC 7.1.1.2): HX448_RS02730 (WP_102330641.1, 460 aa), HX448_RS03895 (WP_162486025.1, 149 aa)
  a ubiquinone + NADH + 5 H(+)(in) = a ubiquinol + NAD(+) + 4 H(+)(out)
- NuoH, NADH:ubiquinone oxidoreductase subunit 1 (chain H) (COG1005; EC 7.1.1.2): HX448_RS03885 (WP_104201613.1, 350 aa)
  a ubiquinone + NADH + 5 H(+)(in) = a ubiquinol + NAD(+) + 4 H(+)(out)
- NuoN, NADH:ubiquinone oxidoreductase subunit 2 (chain N) (COG1007; EC 7.1.1.2): HX448_RS03855 (WP_104201609.1, 486 aa)
  a ubiquinone + NADH + 5 H(+)(in) = a ubiquinol + NAD(+) + 4 H(+)(out)
- NuoM, NADH:ubiquinone oxidoreductase subunit 4 (chain M) (COG1008; EC 7.1.1.2): HX448_RS03860 (WP_104201610.1, 498 aa)
  a ubiquinone + NADH + 5 H(+)(in) = a ubiquinol + NAD(+) + 4 H(+)(out)
- NuoL, Membrane H+-translocase/NADH:ubiquinone oxidoreductase subunit 5 (chain L)/Multisubunit Na+/H+ antiporter, MnhA subunit (COG1009; EC 7.1.1.2): HX448_RS02760 (WP_102330646.1, 644 aa), HX448_RS03865 (WP_226846847.1, 654 aa)
  a ubiquinone + NADH + 5 H(+)(in) = a ubiquinol + NAD(+) + 4 H(+)(out)
- NuoG, NADH dehydrogenase/NADH:ubiquinone oxidoreductase 75 kD subunit (chain G) (COG1034; EC 7.1.1.2): HX448_RS02735 (WP_102330642.1, 201 aa), HX448_RS04050 (WP_102330507.1, 245 aa)
  a ubiquinone + NADH + 5 H(+)(in) = a ubiquinol + NAD(+) + 4 H(+)(out)
- NuoI, Formate hydrogenlyase subunit 6/NADH:ubiquinone oxidoreductase 23 kD subunit (chain I) (COG1143; EC 7.1.1.2): HX448_RS02295 (WP_102331832.1, 87 aa), HX448_RS02720 (WP_102330639.1, 119 aa), HX448_RS03880 (WP_104201612.1, 192 aa), HX448_RS10165 (WP_162485933.1, 602 aa)
  a ubiquinone + NADH + 5 H(+)(in) = a ubiquinol + NAD(+) + 4 H(+)(out)
- NuoF, NADH:ubiquinone oxidoreductase, NADH-binding 51 kD subunit (chain F) (COG1894; EC 7.1.1.2): HX448_RS02740 (WP_102330832.1, 639 aa), HX448_RS04045 (WP_102330508.1, 624 aa), HX448_RS05460 (WP_102330256.1, 622 aa)
  a ubiquinone + NADH + 5 H(+)(in) = a ubiquinol + NAD(+) + 4 H(+)(out)
- NuoE, NADH:ubiquinone oxidoreductase 24 kD subunit (chain E) (COG1905; EC 7.1.1.2): HX448_RS02745 (WP_102330643.1, 152 aa), HX448_RS04040 (WP_102330509.1, 156 aa), HX448_RS05455 (WP_102330550.1, 164 aa)
  a ubiquinone + NADH + 5 H(+)(in) = a ubiquinol + NAD(+) + 4 H(+)(out)
Not found in this genome: NDUFA12 (COG3761)

Pathway or system: NADH dehydrogenase.
